MapMan bin: Lipid metabolism > glycerolipid biosynthesis > phosphatidylcholine > choline homeostasis
Species: Magnolia biondii
Database: MapMan bin assignment (PLAZA 5.0)
Identifier: 5.2.5.5
Parent bin: Lipid metabolism > glycerolipid biosynthesis > phosphatidylcholine
Child terms with annotated genes: Lipid metabolism > glycerolipid biosynthesis > phosphatidylcholine > choline homeostasis > phosphocholine phosphatase (3); Lipid metabolism > glycerolipid biosynthesis > phosphatidylcholine > choline homeostasis > choline kinase (1)

Lipid metabolism > glycerolipid biosynthesis > phosphatidylcholine > choline homeostasis > phosphocholine phosphatase (3):
MBI08_g34935_MAGBIO, MBI04_g11710_MAGBIO, MBI01_g02264_MAGBIO

Lipid metabolism > glycerolipid biosynthesis > phosphatidylcholine > choline homeostasis > choline kinase (1):
MBI04_g33332_MAGBIO
